Pyrimidine salvage in Microcystis aeruginosa NIES-843

Genome GCF_000010625.1 (Cyanobacteriota); 7 of 11 orthologous groups present.

- Cdd, Cytidine deaminase (COG0295; EC 3.5.4.5): MAE_RS13895 (WP_012266153.1, 133 aa)
- SsnA, Cytosine deaminase (COG0402; EC 3.5.4.1): MAE_RS02435 (WP_012264169.1, 437 aa)
- Upp, Uracil phosphoribosyltransferase (COG0035; EC 2.4.2.9): MAE_RS09560 (WP_012265397.1, 217 aa), MAE_RS11900 (WP_012265802.1, 217 aa)
- PyrR, Uracil phosphoribosyltransferase (COG2065; EC 2.4.2.9): MAE_RS19925 (WP_004162618.1, 177 aa)
- Udk, Uridine kinase (COG0572; EC 2.7.1.48): MAE_RS16615 (WP_012266619.1, 333 aa)
- NrdA, Ribonucleotide reductase alpha subunit (COG0209; EC 1.17.4.1): MAE_RS18890 (WP_004162793.1, 770 aa)
- Udp, Uridine phosphorylase (COG2820; EC 2.4.2.3): MAE_RS07165 (WP_012264975.1, 267 aa)
Not found in this genome: DeoA (COG0213), NrdB (COG0208), Tdk (COG1435), URH1 (COG1957)
